spermidine biosynthesis I

Organism: Amborella trichopoda
Source: AmborellaCyc enzyme list, placed on PMN pathways by enzyme name (computationally predicted pathway/genome database)

Reactions in order:
1. S-adenosyl-L-methionine + H+ => S-adenosyl 3-(methylsulfanyl)propylamine + CO2 (EC 4.1.1.50; SAMDECARB-RXN)
   enzyme: S-adenosylmethionine decarboxylase, encoded by V1.0_SCAFFOLD00025.145, V1.0_SCAFFOLD00019.85, V1.0_SCAFFOLD00011.226, V1.0_SCAFFOLD00322.1, V1.0_SCAFFOLD00039.115
2. putrescine + S-adenosyl 3-(methylsulfanyl)propylamine => H+ + spermidine + S-methyl-5'-thioadenosine (EC 2.5.1.16; SPERMIDINESYN-RXN)
   enzyme: spermidine synthase, encoded by V1.0_SCAFFOLD00040.211, V1.0_SCAFFOLD00006.317, V1.0_SCAFFOLD00006.316, V1.0_SCAFFOLD00061.111

Genes (9): V1.0_SCAFFOLD00025.145, V1.0_SCAFFOLD00019.85, V1.0_SCAFFOLD00011.226, V1.0_SCAFFOLD00322.1, V1.0_SCAFFOLD00039.115, V1.0_SCAFFOLD00040.211, V1.0_SCAFFOLD00006.317, V1.0_SCAFFOLD00006.316, V1.0_SCAFFOLD00061.111

Identifier: BSUBPOLYAMSYN-PWY
Synonyms: arginine degradation to spermidine; spermidine biosynthesis
Pathway class: Spermidine Biosynthesis
Part of: L-methionine salvage cycle I (bacteria and plants); superpathway of polyamine biosynthesis II; superpathway of polyamine biosynthesis
Linked pathways: putrescine -> putrescine biosynthesis I -> putrescine biosynthesis III; S-adenosyl-L-methionine -> S-adenosyl-L-methionine biosynthesis
Evidence in the reference record: experimental

Summary (from the reference record of this pathway):
General Information: The polyamines (the most common of which are putrescine, spermidine and spermine) are a group of positively charged organic polycations that are involved in many biological processes, including binding to nucleic acids, stabilizing membranes, and stimulating several enzymes. In plants, polyamines have been involved in senescence and morphogenesis [PMID 11537482]. Their specific molecular functions in vivo are however not yet fully understood. putrescine and spermidine are found in all life forms, and spermine is found mostly in eukaryotes. spermidine is formed by the addition of a propylamine moiety to putrescine, catalyzed by an aminopropyltransferase termed spermidine synthase. The propylamine group is transferred from S-adenosyl 3-(methylthio)propylamine, which is produced by the action of the pyruvoyl-containing enzyme adenosylmethionine decarboxylase. The other product of the aminopropyltransferase reaction is S-methyl-5'-thioadenosine (MTA), which is recycled back to L-methionine.
